# Amino acid metabolism > biosynthesis > aspartate family > aspartate-derived amino acids > methionine > salvage pathway > methylthioadenosine nucleosidase (MTN)

Organism: Elaeis guineensis
Source: MapMan bin assignment (PLAZA 5.0)

Genes assigned to this bin (3):
- p5.00_sc00041_p0070
- p5.00_sc00119_p0007
- p5.00_sc00392_p0006

Identifier: 4.1.2.2.6.4.1
Parent bin: Amino acid metabolism > biosynthesis > aspartate family > aspartate-derived amino acids > methionine > salvage pathway
